glycolate and glyoxylate degradation II

Organism: Brassica rapa FPsc
Source: Brapa_fpscCyc enzyme list, placed on PMN pathways by enzyme name (computationally predicted pathway/genome database)

Reaction steps:
1. an oxidized electron carrier + glycolate => a reduced two electron carrier + glyoxylate (EC 1.1.99.14; GLYCOLATEDEHYDRO-RXN)
   enzyme: glycolate dehydrogenase, encoded by Brara.K01377, Brara.G02540, Brara.G02756, Brara.J02564
2. acetyl-CoA + H2O + glyoxylate => H+ + (S)-malate + coenzyme A (EC 2.3.3.9; MALSYN-RXN)
   enzyme: malate synthase A, encoded by Brara.B00116

Genes (5): Brara.K01377, Brara.G02540, Brara.G02756, Brara.J02564, Brara.B00116

Identifier: GLYOXDEG-PWY
Synonyms: glyoxylate degradation
Pathway class: Glycolate Degradation
Evidence in the reference record: experimental

Summary (from the reference record of this pathway):
General background: Glycolate as an intermediate of the photorespiration pathway as well as glyoxylate an compound involved in the glyoxylate cycle are compounds that can branch off from those pathways. Both compounds are recycled as carbon and energy source in the glycolate and glyoxylate degradation (this pathway) which channels the metabolism towards the TCA cycle II (plants and fungi), the central component of carbohydrate metabolism. About the pathway: The two reactions of this pathway are embedded in other pathways as well (see photorespiration, glyoxylate cycle). The first step is catalyzed by glycolate dehydrogenase, the enzyme that oxidizes glycolate and forms glyoxylate. It has not been ruled out that the enzyme might be involved in other catalytic activities in vivo as well [PMID 14966218]. The second step is carried out by malate synthase, one of the key enzymes in the glyoxylate cycle. The enzyme has been identified in Arabidopsis and shown to be partially dispensable for lipid utilization and gluconeogenesis in Arabidopsis seedlings [PMID 15272001]. Usually the enzyme participates in storage lipid mobilization in germinating seeds and seedlings of higher plants by catalyzing the condensation of glyoxylate and acetyl coenzyme A to form malate [PMID 2914930].
